Organism: Paenibacillus apii. Proteins placed by automatic annotation (unreviewed entries).

Sub-pathway: FAD from FMN
Step 1 of 1: FAD synthase (EC 2.7.7.2); riboflavin kinase (EC 2.7.1.26). Genes: G5B47_01595 (A0A6M1PD05)
  FMN + ATP + H(+) = FAD + diphosphate [RHEA:17237]
  riboflavin + ATP = FMN + ADP + H(+) [RHEA:14357]

Pathway: FAD biosynthesis (cofactor biosynthesis) in Paenibacillus apii.
